A KEGG organism pathway
Organism: Riemerella columbina (Prokaryotes > Bacteria > Bacteroidota > Riemerella)
Projected from a reference pathway through KEGG orthologs, so not all of it need apply to this organism.

Reaction sequence 1:
1) Pyruvate + Thiamin diphosphate => 2-(alpha-Hydroxyethyl)thiamine diphosphate. Pyruvate + Thiamin diphosphate <=> 2-(alpha-Hydroxyethyl)thiamine diphosphate + CO2 (R00014, EC 1.2.4.1). Catalysed by pyruvate dehydrogenase E1 component subunit alpha: pdhA (NYR17_06160); pyruvate dehydrogenase E1 component subunit beta: NYR17_02220.
2) 2-(alpha-Hydroxyethyl)thiamine diphosphate + Enzyme N6-(lipoyl)lysine <=> [Dihydrolipoyllysine-residue acetyltransferase] S-acetyldihydrolipoyllysine + Thiamin diphosphate (R03270, EC 1.2.4.1). Catalysed by pyruvate dehydrogenase E1 component subunit alpha: pdhA; pyruvate dehydrogenase E1 component subunit beta: NYR17_02220.
3) [Dihydrolipoyllysine-residue acetyltransferase] S-acetyldihydrolipoyllysine => Acetyl-CoA + Enzyme N6-(dihydrolipoyl)lysine. Acetyl-CoA + Enzyme N6-(dihydrolipoyl)lysine <=> CoA + [Dihydrolipoyllysine-residue acetyltransferase] S-acetyldihydrolipoyllysine (R02569, EC 2.3.1.12). Catalysed by pyruvate dehydrogenase E2 component (dihydrolipoyllysine-residue acetyltransferase): NYR17_06155.
Alternative to steps 1-3: Pyruvate => Acetyl-CoA. Pyruvate + CoA + NAD+ <=> Acetyl-CoA + CO2 + NADH + H+ (R00209, EC 1.2.1.104). Catalysed by pyruvate dehydrogenase E1 component subunit alpha: pdhA; pyruvate dehydrogenase E1 component subunit beta: NYR17_02220; dihydrolipoyl dehydrogenase: lpdA (NYR17_05065), lpdA (NYR17_05190); pyruvate dehydrogenase E2 component (dihydrolipoyllysine-residue acetyltransferase): NYR17_06155.
4) Enzyme N6-(dihydrolipoyl)lysine <=> Enzyme N6-(lipoyl)lysine. Enzyme N6-(dihydrolipoyl)lysine + NAD+ <=> Enzyme N6-(lipoyl)lysine + NADH + H+ (R07618, EC 1.8.1.4). Catalysed by dihydrolipoyl dehydrogenase: lpdA.

Reaction sequence 2:
1) Octanoyl-[acp] => [Lipoyl-carrier protein E2]-N6-octanoyl-L-lysine. Octanoyl-[acp] + Lipoyl-carrier protein E2 <=> [Lipoyl-carrier protein E2]-N6-octanoyl-L-lysine + Acyl-carrier protein (R12427, EC 2.3.1.181). Catalysed by lipoyl(octanoyl) transferase: lipB (NYR17_06220).
2) [Lipoyl-carrier protein E2]-N6-octanoyl-L-lysine => Enzyme N6-(dihydrolipoyl)lysine. [Lipoyl-carrier protein E2]-N6-octanoyl-L-lysine + [Fe-S] cluster scaffold protein carrying a [4Fe-4S]2+ cluster + 2 S-Adenosyl-L-methionine + 2 Reduced [2Fe-2S] ferredoxin + 8 H+ <=> Enzyme N6-(dihydrolipoyl)lysine + [Fe-S] cluster scaffold protein + 2 Hydrogen sulfide + 4 Fe2+ + 2 L-Methionine + 2 5'-Deoxyadenosine + 2 Oxidized [2Fe-2S] ferredoxin (R12423, EC 2.8.1.8). Catalysed by lipoyl synthase: lipA (NYR17_06875).
3) From the substrate of step 1: Octanoyl-[acp] => [Glycine cleavage system H]-N6-octanoyl-L-lysine. Octanoyl-[acp] + Glycine cleavage system H <=> [Glycine cleavage system H]-N6-octanoyl-L-lysine + Acyl-carrier protein (R12428, EC 2.3.1.181). Catalysed by lipoyl(octanoyl) transferase: lipB.
4) [Glycine cleavage system H]-N6-octanoyl-L-lysine => Dihydrolipoylprotein. [Glycine cleavage system H]-N6-octanoyl-L-lysine + [Fe-S] cluster scaffold protein carrying a [4Fe-4S]2+ cluster + 2 S-Adenosyl-L-methionine + 2 Reduced [2Fe-2S] ferredoxin + 8 H+ <=> Dihydrolipoylprotein + [Fe-S] cluster scaffold protein + 2 Hydrogen sulfide + 4 Fe2+ + 2 L-Methionine + 2 5'-Deoxyadenosine + 2 Oxidized [2Fe-2S] ferredoxin (R12424, EC 2.8.1.8). Catalysed by lipoyl synthase: lipA.

Reaction sequence 3:
1) Glycine + Lipoylprotein <=> [Protein]-S8-aminomethyldihydrolipoyllysine + CO2 (R03425, EC 1.4.4.2). Catalysed by glycine cleavage system P protein (glycine dehydrogenase): gcvP (NYR17_03080).
2) [Protein]-S8-aminomethyldihydrolipoyllysine + Tetrahydrofolate <=> Dihydrolipoylprotein + 5,10-Methylenetetrahydrofolate + Ammonia (R04125, EC 2.1.2.10). Catalysed by glycine cleavage system T protein (aminomethyltransferase): gcvT (NYR17_06260).
3) Dihydrolipoylprotein <=> Lipoylprotein. Dihydrolipoylprotein + NAD+ <=> Lipoylprotein + NADH + H+ (R03815, EC 1.8.1.4). Catalysed by dihydrolipoyl dehydrogenase: lpdA.
4) From the substrate of step 2: Glycine + Tetrahydrofolate => Ammonia + 5,10-Methylenetetrahydrofolate. Glycine + Tetrahydrofolate + NAD+ <=> 5,10-Methylenetetrahydrofolate + Ammonia + CO2 + NADH + H+ (R01221, EC 1.4.1.27). Catalysed by glycine cleavage system P protein (glycine dehydrogenase): gcvP; dihydrolipoyl dehydrogenase: lpdA; glycine cleavage system T protein (aminomethyltransferase): gcvT; glycine cleavage system H protein: gcvH (NYR17_08080).

Further reactions:
2-Oxoglutarate + Thiamin diphosphate => 3-Carboxy-1-hydroxypropyl-ThPP. 2-Oxoglutarate + Thiamin diphosphate <=> 3-Carboxy-1-hydroxypropyl-ThPP + CO2 (R00621, EC 1.2.4.2). Catalysed by 2-oxoglutarate dehydrogenase E1 component: NYR17_03845.
3-Carboxy-1-hydroxypropyl-ThPP + Enzyme N6-(lipoyl)lysine <=> [Dihydrolipoyllysine-residue succinyltransferase] S-succinyldihydrolipoyllysine + Thiamin diphosphate (R03316, EC 1.2.4.2). Catalysed by 2-oxoglutarate dehydrogenase E1 component: NYR17_03845.
[Dihydrolipoyllysine-residue succinyltransferase] S-glutaryldihydrolipoyllysine => Enzyme N6-(dihydrolipoyl)lysine + Glutaryl-CoA. Glutaryl-CoA + Enzyme N6-(dihydrolipoyl)lysine <=> CoA + [Dihydrolipoyllysine-residue succinyltransferase] S-glutaryldihydrolipoyllysine (R02571, EC 2.3.1.61). Catalysed by 2-oxoglutarate dehydrogenase E2 component (dihydrolipoamide succinyltransferase): NYR17_06225, odhB (NYR17_03855).
[Dihydrolipoyllysine-residue succinyltransferase] S-succinyldihydrolipoyllysine => Succinyl-CoA + Enzyme N6-(dihydrolipoyl)lysine. Succinyl-CoA + Enzyme N6-(dihydrolipoyl)lysine <=> CoA + [Dihydrolipoyllysine-residue succinyltransferase] S-succinyldihydrolipoyllysine (R02570, EC 2.3.1.61). Catalysed by 2-oxoglutarate dehydrogenase E2 component (dihydrolipoamide succinyltransferase): NYR17_06225, odhB.

Name of this pathway: Lipoic acid metabolism - Riemerella columbina
KEGG pathway rcl00785
Class: Metabolism > Metabolism of cofactors and vitamins

Modules complete in this genome:
Glycine cleavage system (M00621)
Pyruvate oxidation, pyruvate => acetyl-CoA (M00307)
Lipoic acid biosynthesis, plants and bacteria, octanoyl-ACP => dihydrolipoyl-E2/H (M00881)
